# ARPP19
Organism: Homo sapiens
Modification: phosphorylation
Evidence: text mining, prediction, high-throughput screens or automatic expansion of pathway diagrams; not curated as such by hand; the effect may be indirect
Protein name: cAMP-regulated phosphoprotein 19

Proteins and sites reported downstream:
ARPP19: Ser104 [REACH; PMID 32085646]
ENSA: Ser67 [REACH; PMID 32085646]; Ser109 [REACH; PMID 32085646]